One subsystem of Lelliottia_amnigena_S31_bc31_testmultiplegenomes (TheMEMOLab/SalmonMicrobialGenomeAtlas_SMGA), a genome-scale metabolic model of Lelliottia amnigena: 13 reactions and 47 genes.

1. 3-deoxy-D-arabino-heptulosonate 7-phosphate synthetase, EC 2.5.1.54
   D-Erythrose 4-phosphate + H2O + Phosphoenolpyruvate => 2-Dehydro-3-deoxy-D-arabino-heptonate 7-phosphate + phosphate  (cytosol)
   Genes: Lelliottia_amnigena_S31_bc31__testmultiplegenomes.RAST.CDS.6612 or Lelliottia_amnigena_S31_bc31__testmultiplegenomes.RAST.CDS.6611 or Lelliottia_amnigena_S31_bc31__testmultiplegenomes.RAST.CDS.4036 or Lelliottia_amnigena_S31_bc31__testmultiplegenomes.RAST.CDS.4037

2. 3-dehydroquinate synthase, EC 4.2.3.4
   2-Dehydro-3-deoxy-D-arabino-heptonate 7-phosphate => 3-Dehydroquinate + phosphate  (cytosol)
   Genes: Lelliottia_amnigena_S31_bc31__testmultiplegenomes.RAST.CDS.2800

3. 3-dehydroquinate dehydratase, irreversible, EC 4.2.1.10
   3-Dehydroquinate => 3-Dehydroshikimate + H2O  (cytosol)
   Genes: Lelliottia_amnigena_S31_bc31__testmultiplegenomes.RAST.CDS.2958

4. shikimate dehydrogenase, EC 1.1.1.25, 1.1.1.282
   3-Dehydroshikimate + H+ + NADPH <=> NADP+ + Shikimate  (cytosol)
   Genes: Lelliottia_amnigena_S31_bc31__testmultiplegenomes.RAST.CDS.2919 or Lelliottia_amnigena_S31_bc31__testmultiplegenomes.RAST.CDS.2921 or Lelliottia_amnigena_S31_bc31__testmultiplegenomes.RAST.CDS.2920

5. shikimate kinase, EC 2.7.1.71
   ATP + Shikimate => ADP + H+ + Shikimate 5-phosphate  (cytosol)
   Genes: (Lelliottia_amnigena_S31_bc31__testmultiplegenomes.RAST.CDS.666 or Lelliottia_amnigena_S31_bc31__testmultiplegenomes.RAST.CDS.665) or Lelliottia_amnigena_S31_bc31__testmultiplegenomes.RAST.CDS.2799

6. 3-phosphoshikimate 1-carboxyvinyltransferase, EC 2.5.1.19
   Phosphoenolpyruvate + Shikimate 5-phosphate <=> 5-O-(1-Carboxyvinyl)-3-phosphoshikimate + phosphate  (cytosol)
   Genes: Lelliottia_amnigena_S31_bc31__testmultiplegenomes.RAST.CDS.6613 or (Lelliottia_amnigena_S31_bc31__testmultiplegenomes.RAST.CDS.5795 or Lelliottia_amnigena_S31_bc31__testmultiplegenomes.RAST.CDS.5796 or Lelliottia_amnigena_S31_bc31__testmultiplegenomes.RAST.CDS.5797)

7. chorismate synthase, EC 4.2.3.5
   5-O-(1-Carboxyvinyl)-3-phosphoshikimate => chorismate + phosphate  (cytosol)
   Genes: Lelliottia_amnigena_S31_bc31__testmultiplegenomes.RAST.CDS.6918 or Lelliottia_amnigena_S31_bc31__testmultiplegenomes.RAST.CDS.6917

8. chorismate mutase, EC 5.4.99.5
   chorismate => Prephenate  (cytosol)
   Genes: (Lelliottia_amnigena_S31_bc31__testmultiplegenomes.RAST.CDS.6617 or Lelliottia_amnigena_S31_bc31__testmultiplegenomes.RAST.CDS.6616 or Lelliottia_amnigena_S31_bc31__testmultiplegenomes.RAST.CDS.6613) or (Lelliottia_amnigena_S31_bc31__testmultiplegenomes.RAST.CDS.6617 or Lelliottia_amnigena_S31_bc31__testmultiplegenomes.RAST.CDS.6616)

9. prephenate dehydratase, EC 4.2.1.51, 4.2.1.91
   H+ + Prephenate => CO2 + H2O + keto-phenylpyruvate  (cytosol)
   Genes: (Lelliottia_amnigena_S31_bc31__testmultiplegenomes.RAST.CDS.6613 or Lelliottia_amnigena_S31_bc31__testmultiplegenomes.RAST.CDS.6616 or Lelliottia_amnigena_S31_bc31__testmultiplegenomes.RAST.CDS.6617) or (Lelliottia_amnigena_S31_bc31__testmultiplegenomes.RAST.CDS.6617 or Lelliottia_amnigena_S31_bc31__testmultiplegenomes.RAST.CDS.6616)

10. Phenylalanine Transaminase, EC 2.6.1.1, 2.6.1.5, 2.6.1.57
   2-Oxoglutarate + L-phenylalanine <=> L-glutamate + keto-phenylpyruvate  (cytosol)
   Genes: (Lelliottia_amnigena_S31_bc31__testmultiplegenomes.RAST.CDS.1679 or Lelliottia_amnigena_S31_bc31__testmultiplegenomes.RAST.CDS.1677 or Lelliottia_amnigena_S31_bc31__testmultiplegenomes.RAST.CDS.1678) or Lelliottia_amnigena_S31_bc31__testmultiplegenomes.RAST.CDS.7415 or (Lelliottia_amnigena_S31_bc31__testmultiplegenomes.RAST.CDS.506 or Lelliottia_amnigena_S31_bc31__testmultiplegenomes.RAST.CDS.250 or Lelliottia_amnigena_S31_bc31__testmultiplegenomes.RAST.CDS.5766 or Lelliottia_amnigena_S31_bc31__testmultiplegenomes.RAST.CDS.1250 or Lelliottia_amnigena_S31_bc31__testmultiplegenomes.RAST.CDS.509 or Lelliottia_amnigena_S31_bc31__testmultiplegenomes.RAST.CDS.251 or Lelliottia_amnigena_S31_bc31__testmultiplegenomes.RAST.CDS.538 or Lelliottia_amnigena_S31_bc31__testmultiplegenomes.RAST.CDS.5074 or Lelliottia_amnigena_S31_bc31__testmultiplegenomes.RAST.CDS.5076 or Lelliottia_amnigena_S31_bc31__testmultiplegenomes.RAST.CDS.1251 or Lelliottia_amnigena_S31_bc31__testmultiplegenomes.RAST.CDS.507 or Lelliottia_amnigena_S31_bc31__testmultiplegenomes.RAST.CDS.1252 or Lelliottia_amnigena_S31_bc31__testmultiplegenomes.RAST.CDS.536 or Lelliottia_amnigena_S31_bc31__testmultiplegenomes.RAST.CDS.5075 or Lelliottia_amnigena_S31_bc31__testmultiplegenomes.RAST.CDS.508 or Lelliottia_amnigena_S31_bc31__testmultiplegenomes.RAST.CDS.1253 or Lelliottia_amnigena_S31_bc31__testmultiplegenomes.RAST.CDS.537)

11. 2-hydroxy-6-ketonona-2,4-dienedioic acid hydrolase, EC 3.7.1.14
   H2O + 2-Hydroxy-6-oxonona-2,4-diene-1,9-dioate => H+ + 2-Oxopent-4-enoate + Succinate  (cytosol)
   Genes: Lelliottia_amnigena_S31_bc31__testmultiplegenomes.RAST.CDS.726

12. 2-hydroxy-6-ketononotrienedioate hydrolase, EC 3.7.1.14
   H2O + 2-hydroxy-6-ketononatrienedioate => Fumarate + H+ + 2-Oxopent-4-enoate  (cytosol)
   Genes: Lelliottia_amnigena_S31_bc31__testmultiplegenomes.RAST.CDS.726

13. Quinate:pyrroloquinoline-quinone 5-oxidoreductase, EC 1.1.5.8, 1.1.99.25
   Pyrroloquinoline-quinone + Quinate => 3-Dehydroquinate + Reduced pyrroloquinoline-quinone  (cytosol)
   Genes: Lelliottia_amnigena_S31_bc31__testmultiplegenomes.RAST.CDS.5095 or Lelliottia_amnigena_S31_bc31__testmultiplegenomes.RAST.CDS.5093 or Lelliottia_amnigena_S31_bc31__testmultiplegenomes.RAST.CDS.5096 or Lelliottia_amnigena_S31_bc31__testmultiplegenomes.RAST.CDS.5097 or Lelliottia_amnigena_S31_bc31__testmultiplegenomes.RAST.CDS.5094

Genes: Lelliottia_amnigena_S31_bc31__testmultiplegenomes.RAST.CDS.6617, Lelliottia_amnigena_S31_bc31__testmultiplegenomes.RAST.CDS.6616, Lelliottia_amnigena_S31_bc31__testmultiplegenomes.RAST.CDS.6613, Lelliottia_amnigena_S31_bc31__testmultiplegenomes.RAST.CDS.6918, Lelliottia_amnigena_S31_bc31__testmultiplegenomes.RAST.CDS.6917, Lelliottia_amnigena_S31_bc31__testmultiplegenomes.RAST.CDS.6612, Lelliottia_amnigena_S31_bc31__testmultiplegenomes.RAST.CDS.6611, Lelliottia_amnigena_S31_bc31__testmultiplegenomes.RAST.CDS.4036, Lelliottia_amnigena_S31_bc31__testmultiplegenomes.RAST.CDS.4037, Lelliottia_amnigena_S31_bc31__testmultiplegenomes.RAST.CDS.2800, Lelliottia_amnigena_S31_bc31__testmultiplegenomes.RAST.CDS.2958, Lelliottia_amnigena_S31_bc31__testmultiplegenomes.RAST.CDS.726, Lelliottia_amnigena_S31_bc31__testmultiplegenomes.RAST.CDS.1679, Lelliottia_amnigena_S31_bc31__testmultiplegenomes.RAST.CDS.1677, Lelliottia_amnigena_S31_bc31__testmultiplegenomes.RAST.CDS.1678, Lelliottia_amnigena_S31_bc31__testmultiplegenomes.RAST.CDS.7415, Lelliottia_amnigena_S31_bc31__testmultiplegenomes.RAST.CDS.506, Lelliottia_amnigena_S31_bc31__testmultiplegenomes.RAST.CDS.250, Lelliottia_amnigena_S31_bc31__testmultiplegenomes.RAST.CDS.5766, Lelliottia_amnigena_S31_bc31__testmultiplegenomes.RAST.CDS.1250, Lelliottia_amnigena_S31_bc31__testmultiplegenomes.RAST.CDS.509, Lelliottia_amnigena_S31_bc31__testmultiplegenomes.RAST.CDS.251, Lelliottia_amnigena_S31_bc31__testmultiplegenomes.RAST.CDS.538, Lelliottia_amnigena_S31_bc31__testmultiplegenomes.RAST.CDS.5074, Lelliottia_amnigena_S31_bc31__testmultiplegenomes.RAST.CDS.5076, Lelliottia_amnigena_S31_bc31__testmultiplegenomes.RAST.CDS.1251, Lelliottia_amnigena_S31_bc31__testmultiplegenomes.RAST.CDS.507, Lelliottia_amnigena_S31_bc31__testmultiplegenomes.RAST.CDS.1252, Lelliottia_amnigena_S31_bc31__testmultiplegenomes.RAST.CDS.536, Lelliottia_amnigena_S31_bc31__testmultiplegenomes.RAST.CDS.5075, Lelliottia_amnigena_S31_bc31__testmultiplegenomes.RAST.CDS.508, Lelliottia_amnigena_S31_bc31__testmultiplegenomes.RAST.CDS.1253, Lelliottia_amnigena_S31_bc31__testmultiplegenomes.RAST.CDS.537, Lelliottia_amnigena_S31_bc31__testmultiplegenomes.RAST.CDS.5795, Lelliottia_amnigena_S31_bc31__testmultiplegenomes.RAST.CDS.5796, Lelliottia_amnigena_S31_bc31__testmultiplegenomes.RAST.CDS.5797, Lelliottia_amnigena_S31_bc31__testmultiplegenomes.RAST.CDS.5095, Lelliottia_amnigena_S31_bc31__testmultiplegenomes.RAST.CDS.5093, Lelliottia_amnigena_S31_bc31__testmultiplegenomes.RAST.CDS.5096, Lelliottia_amnigena_S31_bc31__testmultiplegenomes.RAST.CDS.5097, Lelliottia_amnigena_S31_bc31__testmultiplegenomes.RAST.CDS.5094, Lelliottia_amnigena_S31_bc31__testmultiplegenomes.RAST.CDS.2919, Lelliottia_amnigena_S31_bc31__testmultiplegenomes.RAST.CDS.2921, Lelliottia_amnigena_S31_bc31__testmultiplegenomes.RAST.CDS.2920, Lelliottia_amnigena_S31_bc31__testmultiplegenomes.RAST.CDS.666, Lelliottia_amnigena_S31_bc31__testmultiplegenomes.RAST.CDS.665, Lelliottia_amnigena_S31_bc31__testmultiplegenomes.RAST.CDS.2799

Subsystem: Phenylalanine metabolism